Trpt1
Organism: Mus musculus (translated from human by orthology)
Evidence: text mining, prediction, high-throughput screens or automatic expansion of pathway diagrams; not curated as such by hand
Identifier: Q8K3A2
Protein name: tRNA 2'-phosphotransferase 1

Text-mined or predicted regulation:
- Transcription factors without a cited paper, each regulates transcription of Trpt1: Hmgn3, Klf13 [ReMap, DoRothEA confidence D]; Tfap2c [PAZAR, DoRothEA confidence D]